1,4-dihydroxy-2-naphthoate biosynthesis in Lentzea fradiae

Class: Quinol/quinone metabolism. Proteins placed by automatic annotation (unreviewed entries).

Sub-pathway: 1,4-dihydroxy-2-naphthoate from chorismate
Step 2 of 7: 2-succinyl-5-enolpyruvyl-6-hydroxy-3-cyclohexene-1-carboxylic-acid synthase (EC 2.2.1.9). Genes: menD (SAMN05216553_102429, A0A1G7MNX3)
  isochorismate + 2-oxoglutarate + H(+) = 5-enolpyruvoyl-6-hydroxy-2-succinyl-cyclohex-3-ene-1-carboxylate + CO2 [RHEA:25593]
Step 4 of 7: o-succinylbenzoate synthase (EC 4.2.1.113). Genes: menC (SAMN05216553_114146, A0A1G7YTT4)
  (1R,6R)-6-hydroxy-2-succinyl-cyclohexa-2,4-diene-1-carboxylate = 2-succinylbenzoate + H2O [RHEA:10196]
Step 6 of 7: 1,4-dihydroxy-2-naphthoyl-CoA synthase (EC 4.1.3.36). Genes: menB (SAMN05216553_102428, A0A1G7MNX4)
  2-succinylbenzoyl-CoA + H(+) = 1,4-dihydroxy-2-naphthoyl-CoA + H2O [RHEA:26562]

Not placed at a step:
Other members. Genes: SAMN05216553_109119 (A0A1G7VAQ3)
